A KEGG organism pathway
Organism: Haploplasma axanthum (Prokaryotes > Bacteria > Mycoplasmatota > Haploplasma)
Projected from a reference pathway through KEGG orthologs, so not all of it need apply to this organism.

## Genes
  nth (NCTC10138_00724): Endonuclease III [K10773; EC 3.2.2.-, 4.2.99.18]
  ung (NCTC10138_00607): uracil-DNA glycosylase [K03648; EC 3.2.2.27]
  mutM (NCTC10138_00756): Foramidopyrimidine-DNA glycosylase [K10563; EC 3.2.2.23, 4.2.99.18]
  tag (NCTC10138_00388): DNA-3-methyladenine glycosylase 1 [K01246; EC 3.2.2.20]
  nfo (NCTC10138_00993): Endonuclease 4 [K01151; EC 3.1.21.2]
  polA (NCTC10138_00755): DNA polymerase I: 5'-3' exonuclease [K02335; EC 2.7.7.7]
  ligA (NCTC10138_00033): DNA ligase (NAD(+)) [K01972; EC 6.5.1.2]

This pathway is Base excision repair - Haploplasma axanthum.
KEGG pathway aaxa03410
Class: Genetic Information Processing > Replication and repair
